A KEGG organism pathway
Organism: Candidatus Kinetoplastidibacterium crithidiae TCC036E (Prokaryotes > Bacteria > Betaproteobacteria > Kinetoplastidibacterium)
Derived from the reference map by orthology, which does not show that the pathway is active here.

Genes
  CDEE_0560: single-stranded-DNA-specific exonuclease [K07462; EC 3.1.-.-]
  CDEE_0143: single-strand DNA-binding protein [K03111]
  CDEE_0747: DNA repair protein RecO [K03584]
  CDEE_0367: recombination protein RecR [K06187]
  CDEE_0446: recombination protein RecA [K03553]
  CDEE_0687: DNA polymerase I [K02335; EC 2.7.7.7]
  CDEE_0854: holliday junction DNA helicase RuvA [K03550]
  CDEE_0855: holliday junction DNA helicase RuvB [K03551; EC 5.6.2.4]
  CDEE_0853: crossover junction endodeoxyribonuclease RuvC [K01159; EC 3.1.21.10]
  CDEE_0617: ATP-dependent DNA helicase RecG [K03655; EC 5.6.2.4]
  CDEE_0433: DNA polymerase III subunit alpha [K02337; EC 2.7.7.7]
  CDEE_0211: DNA polymerase III subunit beta [K02338; EC 2.7.7.7]
  CDEE_0365: DNA polymerase III subunit gamma/tau [K02343; EC 2.7.7.7]
  CDEE_0407: DNA polymerase III subunit delta [K02340; EC 2.7.7.7]
  CDEE_0603: DNA polymerase III subunit delta' [K02341; EC 2.7.7.7]
  CDEE_0018: DNA polymerase III subunit epsilon [K02342; EC 2.7.7.7]
  CDEE_0745: DNA polymerase III subunit chi [K02339; EC 2.7.7.7]
  CDEE_0277: superfamily II primosomal protein N' [K04066; EC 5.6.2.4]
  CDEE_0647: primosomal replication protein N [K02686]

The pathway described above: Homologous recombination - Candidatus Kinetoplastidibacterium crithidiae TCC036E
KEGG pathway kct03440
Class: Genetic Information Processing > Replication and repair
